NAD(+) biosynthesis in Pseudonocardia alni

Class: Cofactor biosynthesis. Proteins placed by automatic annotation (unreviewed entries).

Sub-pathway: iminoaspartate from L-aspartate (oxidase route)
Step 1 of 1: L-aspartate oxidase (EC 1.4.3.16). Genes: HDA37_000954 (A0A852VX21)
  L-aspartate + O2 = iminosuccinate + H2O2 [RHEA:25876]

Sub-pathway: nicotinate D-ribonucleotide from nicotinate
Step 1 of 1: nicotinate phosphoribosyltransferase (EC 6.3.4.21). Genes: HDA37_001953 (A0A852VXK8)
  5-phospho-alpha-D-ribose 1-diphosphate + nicotinate + ATP + H2O = nicotinate beta-D-ribonucleotide + ADP + phosphate + diphosphate [RHEA:36163]

Sub-pathway: quinolinate from L-kynurenine
Step 2 of 3: kynureninase (EC 3.7.1.3). Genes: kynU (HDA37_004744, A0A852W6E7)
  3-hydroxy-L-kynurenine + H2O = 3-hydroxyanthranilate + L-alanine + H(+) [RHEA:25143]
  L-kynurenine + H2O = anthranilate + L-alanine + H(+) [RHEA:16813]

Sub-pathway: nicotinate D-ribonucleotide from quinolinate
Step 1 of 1: nicotinate-nucleotide diphosphorylase (carboxylating) (EC 2.4.2.19). Genes: HDA37_000953 (A0A852VUL2)
  nicotinate beta-D-ribonucleotide + CO2 + diphosphate = quinolinate + 5-phospho-alpha-D-ribose 1-diphosphate + 2 H(+) [RHEA:12733]

Sub-pathway: deamido-NAD(+) from nicotinate D-ribonucleotide
Step 1 of 1: nicotinate-nucleotide adenylyltransferase (EC 2.7.7.18). Genes: nadD (HDA37_001369, A0A852W2P2)
  nicotinate beta-D-ribonucleotide + ATP + H(+) = deamido-NAD(+) + diphosphate [RHEA:22860]

Sub-pathway: NAD(+) from deamido-NAD(+) (L-Gln route)
Step 1 of 1: NAD(+) synthase (glutamine-hydrolyzing) (EC 6.3.5.1). Genes: nadE (HDA37_004112, A0A852W482)
  deamido-NAD(+) + L-glutamine + ATP + H2O = L-glutamate + AMP + diphosphate + NAD(+) + H(+) [RHEA:24384]

Not placed at a step:
Other members. Genes: HDA37_000955 (A0A852VXB8)
